Enterobactin biosynthesis in Vibrio tapetis subsp. tapetis

Class: Siderophore biosynthesis. Proteins placed by automatic annotation (unreviewed entries).

Member. Genes: VTAP4600_B0224 (A0A2N8ZIU2)
  apo-[aryl-carrier protein] + CoA = holo-[aryl-carrier protein] + adenosine 3',5'-bisphosphate + H(+) [RHEA:48404]
  apo-[peptidyl-carrier protein] + CoA = holo-[peptidyl-carrier protein] + adenosine 3',5'-bisphosphate + H(+) [RHEA:46228]
